Hyaluronan biosynthesis in Rhynochetos jubatus

Class: Glycan biosynthesis. Proteins placed by automatic annotation (unreviewed entries).

Member: hyaluronan synthase (EC 2.4.1.212). Genes: Has2 (RHYJUB_R12035, A0A7K6RZL2)
  N-acetyl-beta-D-glucosaminyl-(1->4)-[hyaluronan](n) + UDP-alpha-D-glucuronate = [hyaluronan](n+1) + UDP + H(+) [RHEA:12528]
  [hyaluronan](n) + UDP-N-acetyl-alpha-D-glucosamine = N-acetyl-beta-D-glucosaminyl-(1->4)-[hyaluronan](n) + UDP + H(+) [RHEA:20465]
